Tricarboxylic acid cycle in Mycobacterium talmoniae

Class: Carbohydrate metabolism. Proteins placed by automatic annotation (unreviewed entries).

Sub-pathway: succinyl-CoA from 2-oxoglutarate (dehydrogenase route)
Step 1 of 1: dihydrolipoyllysine-residue succinyltransferase (EC 2.3.1.61); oxoglutarate dehydrogenase (succinyl-transferring) (EC 1.2.4.2); 2-oxoglutarate decarboxylase (EC 4.1.1.71); 2-hydroxy-3-oxoadipate synthase (EC 2.2.1.5). Genes: BKN37_20670 (A0A1S1N9U2)
  N(6)-[(R)-dihydrolipoyl]-L-lysyl-[protein] + succinyl-CoA = N(6)-[(R)-S(8)-succinyldihydrolipoyl]-L-lysyl-[protein] + CoA [RHEA:15213]
  N(6)-[(R)-lipoyl]-L-lysyl-[protein] + 2-oxoglutarate + H(+) = N(6)-[(R)-S(8)-succinyldihydrolipoyl]-L-lysyl-[protein] + CO2 [RHEA:12188]
  2-oxoglutarate + H(+) = succinate semialdehyde + CO2 [RHEA:10524]
  glyoxylate + 2-oxoglutarate + H(+) = 2-hydroxy-3-oxoadipate + CO2 [RHEA:14341]

Sub-pathway: succinate from succinyl-CoA (ligase route)
Step 1 of 1: succinate--CoA ligase (ADP-forming) (EC 6.2.1.5); succinate--CoA ligase (GDP-forming) (EC 6.2.1.4). Genes: sucD (BKN37_10650, A0A1S1NKA1), sucC (BKN37_10655, A0A1S1NKA3)
  succinate + ATP + CoA = succinyl-CoA + ADP + phosphate [RHEA:17661]
  GTP + succinate + CoA = succinyl-CoA + GDP + phosphate [RHEA:22120]

Sub-pathway: fumarate from succinate (eukaryal route)
Step 1 of 1: succinate dehydrogenase (EC 1.3.5.1). Genes: BKN37_08465 (A0A1S1NLG8)
  a quinone + succinate = fumarate + a quinol [RHEA:40523]

Sub-pathway: (S)-malate from fumarate
Step 1 of 1: fumarate hydratase (EC 4.2.1.2). Genes: aspA (BKN37_20140, A0A1S1NFA3)
  (S)-malate = fumarate + H2O [RHEA:12460]

Sub-pathway: oxaloacetate from (S)-malate (quinone route)
Step 1 of 1: malate dehydrogenase (quinone) (EC 1.1.5.4). Genes: mqo (BKN37_23450, A0A1S1N7U8), mqo (BKN37_07995, A0A1S1NLU0)
  (S)-malate + a quinone = a quinol + oxaloacetate [RHEA:46012]

Sub-pathway: isocitrate from oxaloacetate
Step 1 of 2: citrate synthase (unknown stereospecificity) (EC 2.3.3.16); citrate (Si)-synthase (EC 2.3.3.1). Genes: BKN37_25940 (A0A1S1MQL5), BKN37_13850 (A0A1S1NKD4)
  oxaloacetate + acetyl-CoA + H2O = citrate + CoA + H(+) [RHEA:16845]
Step 2 of 2: aconitate hydratase (EC 4.2.1.3); 2-methylisocitrate dehydratase (EC 4.2.1.99). Genes: BKN37_04415 (A0A1S1NQI8)
  citrate = D-threo-isocitrate [RHEA:10336]
  (2S,3R)-3-hydroxybutane-1,2,3-tricarboxylate = 2-methyl-cis-aconitate + H2O [RHEA:17941]

Not placed at a step:
Other members. Genes: BKN37_16250 (A0A1S1NBY7)
